Pyridoxine 5'-phosphate biosynthesis in Planotetraspora kaengkrachanensis

Class: Cofactor biosynthesis. Proteins placed by automatic annotation (unreviewed entries).

Sub-pathway: pyridoxine 5'-phosphate from D-erythrose 4-phosphate
Step 3 of 5: phosphoserine transaminase (EC 2.6.1.52). Genes: serC (Pka01_79710, A0A8J3Q0U5)
  O-phospho-L-serine + 2-oxoglutarate = 3-phosphooxypyruvate + L-glutamate [RHEA:14329]
  4-(phosphooxy)-L-threonine + 2-oxoglutarate = (R)-3-hydroxy-2-oxo-4-phosphooxybutanoate + L-glutamate [RHEA:16573]
